A KEGG organism pathway
Organism: Cyprinodon variegatus (sheepshead minnow) (Eukaryotes > Animals > Fishes > other Teleostei)
Projected from a reference pathway through KEGG orthologs, so not all of it need apply to this organism.

Interactions and regulation (reference wiring, genes placed by orthology)
* Key: -> activation, -| inhibition, => induced expression, =| repressed expression, --- binding, -+- dissociation, ..> indirect effect, -/- lost interaction, ... state change.
* 107088489 [SORBS1] --- flot1b/flot1a/flot2
* rapgef1b/107104265 [RAPGEF1] --- cbl/107098202 [CBL]
* rapgef1b/107104265 [RAPGEF1] -> rhoq
* crkl/crk/107081852 [CRK] -> rhoq
* exoc7 --- rhoq
* exoc7 ..> slc2a4
* slc2a4 is linked to D-Glucose (relation type not given)
* trip10a/trip10b --- rhoq
* trip10a/trip10b ..> slc2a4
* socs1a group (socs1a, socs2, socs3a, socs3b, socs4, 107086411 [SOCS1], 107093520 [SOCS1]) -| insra/insrb (dephosphorylation)
* insra/insrb -> sh2b2; cbl/107098202 [CBL]; shc1 group (shc1, shc2, shc3, shc4); irs2b group (irs2b, si:ch73-335l21.1, si:ch211-284e13.4, 107086777 [IRS2], 107091522 [IRS2]) (phosphorylation)
* sh2b2 -> cbl/107098202 [CBL] (inhibition)
* irs2b group -> grb2b; pik3cb group (pik3cb, pik3cd, pik3ca, pik3r1, pik3r2, 107082599 [PIK3CA_B_D], zgc:158659, 107083639 [PIK3R1_2_3], 107088248 [PIK3R1_2_3], 107097814 [PIK3R1_2_3], 107099901 [PIK3R1_2_3], 107099902 [PIK3R1_2_3])
* pik3cb group -> prkcz/prkci; pdpk1b; the complex of rptor + mtor via Phosphatidylinositol-3,4,5-trisphosphate
* prkcz/prkci -> slc2a4 (indirect effect)
* prkcz/prkci ..> srebf1
* srebf1 -> acaca/107100048 [ACACB]; fasn; hk2 group (hk2, gck, 107090296 [HK], 107092140 [HK], 107092161 [HK], 107098687 [HK]) (indirect effect)
* pdpk1b -> akt2 group (akt2, akt3b, akt1, akt3a); rps6kb2/rps6kb1a/rps6kb1b (phosphorylation)
* pdpk1b -> prkcz/prkci (phosphorylation)
* akt2 group -> pde3b; the complex of rptor + mtor (phosphorylation)
* akt2 group -| foxo1a/107099244 [FOXO1]; gsk3ba; badb; tsc2 (phosphorylation)
* akt2 group ..> ppp1cc group (ppp1cc, ppp1cab, ppp1cb, ppp1caa, ppp1r3c2b, ppp1r3c, ppp1r3f, ppp1r3aa, ppp1r3b, ppp1r3da, ppp1r3ab, 107082804 [PPP1C], 107082099 [PPP1R3], 107084545 [PPP1R3], 107086227 [PPP1R3], 107091054 [PPP1R3]); slc2a4
* gsk3ba -| gys1/gys2 (phosphorylation)
* gys1/gys2 -> Starch
* foxo1a/107099244 [FOXO1] -+- ppargc1a
* foxo1a/107099244 [FOXO1] => g6pc2 group (g6pc2, g6pc3, g6pc1a.2, g6pc1a.1); fbp1b/fbp2/107096505 [FBP]; pck2
* ppp1cc group -| phkg1 group (phkg1, phkg2, calm2a, calm3a, calm1a, calm1, calml4a, phka1a, phka2) (dephosphorylation)
* ppp1cc group -> gys1/gys2 (dephosphorylation)
* phkg1 group -> pygb group (pygb, pygma, pygl, 107102639 [PYG]) (phosphorylation)
* pygb group -| Starch
* pde3b -| 3',5'-Cyclic AMP
* 3',5'-Cyclic AMP -> prkacb group (prkacb, prkacbb, prkacaa, prkacab, prkar2b, prkar1b, prkar2aa, prkar1a, prkar2ab)
* prkacb group -> lipeb (phosphorylation)
* the complex of rptor + mtor -> rps6kb2/rps6kb1a/rps6kb1b (phosphorylation)
* the complex of rptor + mtor -| 107090959 [EIF4EBP1]/107103682 [EIF4EBP1] (phosphorylation)
* 107090959 [EIF4EBP1]/107103682 [EIF4EBP1] -| eif4eb group (eif4eb, eif4e2, eif4e1c, 107095806 [EIF4E])
* rps6kb2/rps6kb1a/rps6kb1b -> rps6
* grb2b -> sos2/107082681 [SOS]
* sos2/107082681 [SOS] -> hrasb/kras/zgc:55558
* hrasb/kras/zgc:55558 -> braf/raf1a/araf
* braf/raf1a/araf -> map2k1/map2k2a (phosphorylation)
* map2k1/map2k2a -> mapk1/107101186 [ERK] (phosphorylation)
* mapk1/107101186 [ERK] -> mknk1/mknk2b; elk1 (phosphorylation)
* mknk1/mknk2b -> eif4eb group (phosphorylation)
* shc1 group -> grb2b
* 107090730 [PTPN1] -| insra/insrb; irs2b group (dephosphorylation)
* inppl1a/inppl1b -| Phosphatidylinositol-3,4,5-trisphosphate
* inpp5l/inpp5a -| Phosphatidylinositol-3,4,5-trisphosphate
* prkaa2 group (prkaa2, prkaa1, prkab1a, prkab2, prkab1b, prkag1, prkag3a, prkag3b, 107083377 [PRKAG], 107100921 [PRKAG]) -| acaca/107100048 [ACACB] (phosphorylation)
* ins/107086316 [INS] -> insra/insrb
* mapk10 group (mapk10, mapk8a, mapk8b, mapk9) -| irs2b group (phosphorylation)
* ikbkb -| irs2b group (phosphorylation)
* 107085934 [PTPRF]/107098440 [PTPRF] -| insra/insrb; irs2b group (dephosphorylation)
* 107085934 [PTPRF]/107098440 [PTPRF] ..> shc1 group
* the complex of tsc2 + tsc1a/tsc1b -| rhebl1/rheb
* rhebl1/rheb -> the complex of rptor + mtor

Genes
* 107081852: C-crk adapter molecule crk [K04438]
* sh2b2 (107081929): SH2B adapter protein 2 [K07193]
* mknk1 (107081993): MAP kinase-interacting serine/threonine-protein kinase 1 [K04372; EC 2.7.11.1]
* g6pc2 (107082019): glucose-6-phosphatase 2 [K01084; EC 3.1.3.9]
* 107082099: protein phosphatase 1 regulatory subunit 3A/B/C/D/E [K07189]
* prkag1 (107082141): 5'-AMP-activated protein kinase subunit gamma-1 [K07200]
* rhebl1 (107082144): GTPase RhebL1 [K07208]
* flot1b (107082208): flotillin-1 [K07192]
* ppp1r3c2b (107082288): protein phosphatase 1 regulatory subunit 3A/B/C/D/E [K07189]
* inpp5l (107082317): inositol polyphosphate 5-phosphatase INPP5A [K01106; EC 3.1.3.56]
* 107082599: phosphatidylinositol 4,5-bisphosphate 3-kinase catalytic subunit alpha isoform [K00922; EC 2.7.1.153]
* pik3cb (107082662): phosphatidylinositol 4,5-bisphosphate 3-kinase catalytic subunit beta isoform [K00922; EC 2.7.1.153]
* 107082681: son of sevenless [K03099]
* 107082804: serine/threonine-protein phosphatase PP1-beta catalytic subunit [K06269; EC 3.1.3.16]
* ppp1r3c (107082882): protein phosphatase 1 regulatory subunit 3C [K07189]
* trip10a (107083093): cdc42-interacting protein 4 homolog isoform X1 [K07196]
* socs3a (107083123): suppressor of cytokine signaling 3-like [K04696]
* 107083377: 5'-AMP-activated protein kinase, regulatory gamma subunit [K07200]
* akt2 (107083482): RAC-beta serine/threonine-protein kinase [K04456; EC 2.7.11.1]
* lipeb (107083574): hormone-sensitive lipase isoform X1 [K07188; EC 3.1.1.79]
* 107083639: phosphatidylinositol 3-kinase regulatory subunit gamma-like [K02649]
* socs4 (107083884): suppressor of cytokine signaling 4 [K04697]
* calm2a (107084023): calmodulin-A isoform X1 [K02183]
* badb (107084153): bcl2-associated agonist of cell death [K02158]
* 107084545: protein phosphatase 1 regulatory subunit 3A/B/C/D/E [K07189]
* shc4 (107085339): SHC-transforming protein 4 isoform X1 [K17449]
* hrasb (107085426): GTPase HRas isoform X1 [K02833]
* rptor (107085497): regulatory-associated protein of mTOR isoform X1 [K07204]
* pde3b (107085578): cGMP-inhibited 3',5'-cyclic phosphodiesterase B [K13296; EC 3.1.4.17]
* shc2 (107085719): SHC-transforming protein 2 [K17447]
* eif4eb (107085786): translation initiation factor 4E [K03259]
* mapk10 (107085828): mitogen-activated protein kinase 10 isoform X1 [K04440; EC 2.7.11.24]
* shc3 (107085834): SHC-transforming protein 3 [K17448]
* 107085934: receptor-type tyrosine-protein phosphatase F-like isoform X1 [K05695; EC 3.1.3.48]
* prkar2b (107086013): cAMP-dependent protein kinase type II-beta regulatory subunit [K04739]
* 107086227: protein phosphatase 1 regulatory subunit 3A/B/C/D/E [K07189]
* 107086316: insulin [K04526]
* ppargc1a (107086393): peroxisome proliferator-activated receptor gamma coactivator 1-alpha [K07202]
* 107086411: suppressor of cytokine signaling 1-like [K04694]
* pygb (107086559): glycogen phosphorylase, brain form [K00688; EC 2.4.1.1]
* mapk8a (107086602): mitogen-activated protein kinase 8 isoform X1 [K04440; EC 2.7.11.24]
* mtor (107086709): serine/threonine-protein kinase mTOR [K07203; EC 2.7.11.1]
* flot1a (107086736): flotillin-1 [K07192]
* 107086777: insulin receptor substrate 2 [K07187]
* ppp1r3f (107086792): protein phosphatase 1 regulatory subunit 3A/B/C/D/E [K07189]
* pik3cd (107086882): phosphatidylinositol 4,5-bisphosphate 3-kinase catalytic subunit delta isoform [K00922; EC 2.7.1.153]
* rps6kb2 (107086988): ribosomal protein S6 kinase beta-2 [K04688; EC 2.7.11.1]
* prkacb (107087201): cAMP-dependent protein kinase catalytic subunit beta isoform X1 [K04345; EC 2.7.11.11]
* rps6kb1a (107087452): ribosomal protein S6 kinase beta-1-like [K04688; EC 2.7.11.1]
* fasn (107087621): fatty acid synthase [K00665; EC 2.3.1.85]
* slc2a4 (107087738): solute carrier family 2, facilitated glucose transporter member 4 [K07191]
* si:ch73-335l21.1 (107087768): insulin receptor substrate 1 [K16172]
* raf1a (107088168): RAF proto-oncogene serine/threonine-protein kinase [K04366; EC 2.7.11.1]
* 107088248: phosphatidylinositol 3-kinase regulatory subunit gamma-like isoform X1 [K02649]
* phkg1 (107088313): phosphorylase b kinase gamma catalytic chain, skeletal muscle/heart isoform [K00871; EC 2.7.11.19]
* cbl (107088320): E3 ubiquitin-protein ligase CBL [K04707; EC 2.3.2.27]
* shc1 (107088415): SHC-transforming protein 1 isoform X1 [K06279]
* 107088489: sorbin and SH3 domain containing protein 1 [K06086]
* akt3b (107088634): RAC-gamma serine/threonine-protein kinase-like [K04456; EC 2.7.11.1]
* socs3b (107089248): suppressor of cytokine signaling 3 [K04696]
* rheb (107089433): GTP-binding protein Rheb [K07208]
* phkg2 (107089513): phosphorylase b kinase gamma catalytic chain, liver/testis isoform-like [K00871; EC 2.7.11.19]
* pdpk1b (107089553): 3-phosphoinositide-dependent protein kinase 1 [K06276; EC 2.7.11.1]
* gck (107089653): glucokinase [K12407; EC 2.7.1.2]
* ikbkb (107089660): inhibitor of nuclear factor kappa-B kinase subunit beta [K07209; EC 2.7.11.10]
* map2k2a (107089725): dual specificity mitogen-activated protein kinase kinase 2 [K04369; EC 2.7.12.2]
* rapgef1b (107089763): rap guanine nucleotide exchange factor 1 isoform X1 [K06277]
* pygma (107089814): glycogen phosphorylase, muscle form-like [K00688; EC 2.4.1.1]
* prkacbb (107090031): cAMP-dependent protein kinase catalytic subunit beta isoform X1 [K04345; EC 2.7.11.11]
* exoc7 (107090249): exocyst complex component 7 isoform X1 [K07195]
* 107090296: glucokinase-like [K00844; EC 2.7.1.1]
* ins (107090300): insulin [K04526]
* flot2 (107090345): flotillin-2 isoform X1 [K07192]
* 107090730: tyrosine-protein phosphatase non-receptor type 1-like [K05696; EC 3.1.3.48]
* 107090959: eukaryotic translation initiation factor 4E binding protein 1 [K07205]
* crkl (107090966): crk-like protein [K04438]
* 107091054: protein phosphatase 1 regulatory subunit 3A/B/C/D/E [K07189]
* prkab1a (107091056): 5'-AMP-activated protein kinase, regulatory beta subunit [K07199]
* phka1a (107091521): phosphorylase b kinase regulatory subunit alpha, skeletal muscle isoform isoform X1 [K07190]
* 107091522: insulin receptor substrate 2 [K07187]
* inppl1a (107091942): phosphatidylinositol 3,4,5-trisphosphate 5-phosphatase 2 [K15909; EC 3.1.3.86]
* gsk3ba (107092050): glycogen synthase kinase-3 beta isoform X1 [K03083; EC 2.7.11.26]
* 107092140: putative hexokinase HKDC1 isoform X1 [K00844; EC 2.7.1.1]
* 107092161: hexokinase-1-like [K00844; EC 2.7.1.1]
* eif4e2 (107092329): eukaryotic translation initiation factor 4E type 2 isoform X1 [K03259]
* prkab2 (107092335): 5'-AMP-activated protein kinase, regulatory beta subunit [K07199]
* srebf1 (107092842): sterol regulatory element-binding protein 1 [K07197]
* pik3r1 (107092854): phosphatidylinositol 3-kinase regulatory subunit alpha isoform X1 [K02649]
* g6pc3 (107092961): glucose-6-phosphatase 3 [K01084; EC 3.1.3.9]
* g6pc1a.2 (107093009): glucose-6-phosphatase [K01084; EC 3.1.3.9]
* g6pc1a.1 (107093022): glucose-6-phosphatase-like [K01084; EC 3.1.3.9]
* grb2b (107093104): growth factor receptor-bound protein 2 [K04364]
* inpp5a (107093121): type I inositol 1,4,5-trisphosphate 5-phosphatase [K01106; EC 3.1.3.56]
* fbp1b (107093359): fructose-1,6-bisphosphatase 1-like [K03841; EC 3.1.3.11]
* prkacaa (107093417): cAMP-dependent protein kinase catalytic subunit alpha isoform X1 [K04345; EC 2.7.11.11]
* 107093520: suppressor of cytokine signaling 1-like [K04694]
* ppp1cc (107093693): serine/threonine-protein phosphatase PP1-gamma catalytic subunit [K06269; EC 3.1.3.16]
* prkag3a (107093725): 5'-AMP-activated protein kinase, regulatory gamma subunit [K07200]
* prkaa2 (107094060): 5'-AMP-activated protein kinase catalytic subunit alpha-2 [K07198; EC 2.7.11.31]
* calm3a (107094180): calmodulin [K02183]
* insra (107094230): insulin receptor [K04527; EC 2.7.10.1]
* prkci (107094237): protein kinase C iota type [K06069; EC 2.7.11.13]
* ppp1cab (107094299): serine/threonine-protein phosphatase alpha-2 isoform-like [K06269; EC 3.1.3.16]
* crk (107094348): adapter molecule crk [K04438]
* akt1 (107094377): RAC-alpha serine/threonine-protein kinase [K04456; EC 2.7.11.1]
* prkacab (107094434): cAMP-dependent protein kinase catalytic subunit alpha [K04345; EC 2.7.11.11]
* prkcz (107094452): protein kinase C zeta type [K18952; EC 2.7.11.13]
* hk2 (107094661): hexokinase-2-like isoform X1 [K00844; EC 2.7.1.1]
* calm1a (107094827): calmodulin [K02183]
* pik3r2 (107095122): phosphatidylinositol 3-kinase regulatory subunit beta [K02649]
* zgc:55558 (107095138): GTPase HRas-like [K07827]
* gys1 (107095143): glycogen [starch] synthase, muscle-like [K00693; EC 2.4.1.11]
* prkar1b (107095222): cAMP-dependent protein kinase type I-beta regulatory subunit isoform X1 [K04739]
* ppp1r3aa (107095317): protein phosphatase 1 regulatory subunit 3A/B/C/D/E [K07189]
* foxo1a (107095350): forkhead box protein O1-A-like [K07201]
* calm1 (107095486): calmodulin [K02183]
* acaca (107095795): acetyl-CoA carboxylase 1 isoform X1 [K11262; EC 6.4.1.2, 6.3.4.14, 2.1.3.15]
* 107095806: translation initiation factor 4E [K03259]
* mapk1 (107095925): mitogen-activated protein kinase 1 [K04371; EC 2.7.11.24]
* gys2 (107095927): LOW QUALITY PROTEIN: glycogen [starch] synthase, liver [K00693; EC 2.4.1.11]
* rps6kb1b (107096319): ribosomal protein S6 kinase beta-1-like [K04688; EC 2.7.11.1]
* irs2b (107096497): insulin receptor substrate 2 [K07187]
* 107096505: fructose-1,6-bisphosphatase 1-like [K03841; EC 3.1.3.11]
* fbp2 (107096511): fructose-1,6-bisphosphatase isozyme 2-like [K03841; EC 3.1.3.11]
* pik3ca (107096583): phosphatidylinositol 4,5-bisphosphate 3-kinase catalytic subunit alpha isoform [K00922; EC 2.7.1.153]
* prkaa1 (107096813): 5'-AMP-activated protein kinase catalytic subunit alpha-1 [K07198; EC 2.7.11.31]
* rhoq (107096847): rho-related GTP-binding protein RhoQ isoform X1 [K07194]
* ppp1cb (107096918): serine/threonine-protein phosphatase PP1-beta catalytic subunit [K06269; EC 3.1.3.16]
* ppp1caa (107096949): serine/threonine-protein phosphatase alpha-2 isoform-like [K06269; EC 3.1.3.16]
* elk1 (107097013): ETS domain-containing protein Elk-3-like [K04375]
* ppp1r3b (107097080): protein phosphatase 1 regulatory subunit 3B isoform X1 [K07189]
* sos2 (107097178): son of sevenless homolog 2 [K03099]
* pygl (107097188): glycogen phosphorylase, liver form [K00688; EC 2.4.1.1]
* calml4a (107097487): calmodulin-like protein 4 [K02183]
* rps6 (107097681): 40S ribosomal protein S6 [K02991]
* mknk2b (107097727): MAP kinase-interacting serine/threonine-protein kinase 2 [K04372; EC 2.7.11.1]
* prkab1b (107097806): 5'-AMP-activated protein kinase, regulatory beta subunit [K07199]
* 107097814: phosphatidylinositol 3-kinase regulatory subunit alpha-like [K02649]
* tsc1a (107097901): tuberous sclerosis 1 [K07206]
* 107098202: E3 ubiquitin-protein ligase CBL-like [K04707; EC 2.3.2.27]
* 107098440: receptor-type tyrosine-protein phosphatase F-like [K05695; EC 3.1.3.48]
* tsc2 (107098599): tuberin isoform X1 [K07207]
* 107098687: hexokinase-1 isoform X1 [K00844; EC 2.7.1.1]
* braf (107098826): serine/threonine-protein kinase B-raf [K04365; EC 2.7.11.1]
* prkar2aa (107098948): cAMP-dependent protein kinase regulator [K04739]
* 107099244: forkhead box protein O1-A-like [K07201]
* 107099901: phosphatidylinositol 3-kinase regulatory subunit alpha-like [K02649]
* 107099902: phosphatidylinositol 3-kinase regulatory subunit gamma-like isoform X1 [K02649]
* akt3a (107099926): RAC-gamma serine/threonine-protein kinase isoform X1 [K04456; EC 2.7.11.1]
* 107100048: acetyl-CoA carboxylase-like isoform X1 [K01946; EC 6.4.1.2, 6.3.4.14, 2.1.3.15]
* eif4e1c (107100654): translation initiation factor 4E [K03259]
* socs2 (107100762): suppressor of cytokine signaling 2 [K04695]
* insrb (107100834): insulin receptor-like [K04527; EC 2.7.10.1]
* 107100921: 5'-AMP-activated protein kinase, regulatory gamma subunit [K07200]
* prkar1a (107101038): cAMP-dependent protein kinase type I-alpha regulatory subunit [K04739]
* 107101186: mitogen-activated protein kinase 1-like [K04371; EC 2.7.11.24]
* prkag3b (107101406): 5'-AMP-activated protein kinase, regulatory gamma subunit [K07200]
* mapk8b (107101533): mitogen-activated protein kinase 8 isoform X1 [K04440; EC 2.7.11.24]
* trip10b (107101804): cdc42-interacting protein 4 homolog isoform X1 [K07196]
* map2k1 (107102008): dual specificity mitogen-activated protein kinase kinase 1 [K04368; EC 2.7.12.2]
* mapk9 (107102050): mitogen-activated protein kinase 9-like isoform X1 [K04440; EC 2.7.11.24]
* phka2 (107102156): phosphorylase kinase alpha/beta subunit [K07190]
* zgc:158659 (107102211): phosphatidylinositol 4,5-bisphosphate 3-kinase catalytic subunit alpha isoform-like [K00922; EC 2.7.1.153]
* si:ch211-284e13.4 (107102306): insulin receptor substrate 1 [K16172]
* tsc1b (107102465): tuberous sclerosis 1 [K07206]
* 107102639: glycogen phosphorylase, muscle form-like [K00688; EC 2.4.1.1]
* inppl1b (107102648): phosphatidylinositol 3,4,5-trisphosphate 5-phosphatase 2B-like [K15909; EC 3.1.3.86]
* ppp1r3da (107102929): protein phosphatase 1 regulatory subunit 3A/B/C/D/E [K07189]
* prkar2ab (107103105): cAMP-dependent protein kinase type II-alpha regulatory subunit [K04739]
* 107103682: eukaryotic translation initiation factor 4E binding protein 1 [K07205]
* pck2 (107103895): phosphoenolpyruvate carboxykinase, cytosolic [GTP]-like [K01596; EC 4.1.1.32]
* kras (107104069): GTPase KRas isoform X1 [K07827]
* ppp1r3ab (107104094): protein phosphatase 1 regulatory subunit 3A/B/C/D/E [K07189]
* 107104265: Rap guanine nucleotide exchange factor 1 [K06277]
* socs1a (107104809): suppressor of cytokine signaling 1-like [K04694]
* araf (107104990): serine/threonine-protein kinase A-Raf-like [K08845; EC 2.7.11.1]

Compounds on the reference map, across all species
D-Glucose; Starch; 3',5'-Cyclic AMP; Phosphatidylinositol-3,4,5-trisphosphate

The pathway described above: Insulin signaling pathway - Cyprinodon variegatus (sheepshead minnow)
KEGG pathway cvg04910
Class: Organismal Systems > Endocrine system

Insulin binding to its receptor results in the tyrosine phosphorylation of insulin receptor substrates (IRS) by the insulin receptor tyrosine kinase (INSR). This allows association of IRSs with the regulatory subunit of phosphoinositide 3-kinase (PI3K). PI3K activates 3-phosphoinositide-dependent protein kinase 1 (PDK1), which activates Akt, a serine kinase. Akt in turn deactivates glycogen synthase kinase 3 (GSK-3), leading to activation of glycogen synthase (GYS) and thus glycogen synthesis. Activation of Akt also results in the translocation of GLUT4 vesicles from their intracellular pool to the plasma membrane, where they allow uptake of glucose into the cell. Akt also leads to mTOR-mediated activation of protein synthesis by eIF4 and p70S6K. The translocation of GLUT4 protein is also elicited through the CAP/Cbl/TC10 pathway, once Cbl is phosphorylated by INSR. Other signal transduction proteins interact with IRS including GRB2. GRB2 is part of the cascade including SOS, RAS, RAF and MEK that leads to activation of mitogen-activated protein kinase (MAPK) and mitogenic responses in the form of gene transcription. SHC is another substrate of INSR. When tyrosine phosphorylated, SHC associates with GRB2 and can thus activate the RAS/MAPK pathway independently of IRS-1.

Related pathways
* Glycolysis / Gluconeogenesis; Fatty acid biosynthesis; Starch and sucrose metabolism; MAPK signaling pathway; Phosphatidylinositol signaling system; Apoptosis
